One subsystem of EMBL GEMs Arenibacter certesii DSM 19833, a genome-scale metabolic model of Arenibacter certesii DSM 19833: 12 reactions and 6 genes.
The model file names no subsystems; reactions are grouped by the subsystem or pathway that their identifiers have in BiGG, VMH, KEGG or MetaCyc, so a group may be only a fragment of its pathway.

1. N-Acetylneuraminate pyruvate-lyase, EC 2.5.1.56
   N-Acetyl-D-mannosamine + H2O + Phosphoenolpyruvate => N-Acetylneuraminate + Phosphate  (cytosol)

2. Murein D,D-carboxypeptidase (murein5p3p) (periplasm), EC 3.4.16.4
   H2O + Two linked disacharide pentapeptide and tripeptide murein units (uncrosslinked, middle of chain) => D-Alanine + Two linked disacharide tetrapeptide and tripeptide murein units (uncrosslinked, middle of chain)  (periplasm)
   Genes: WP_026812827.1

3. Murein polymerizing transglycosylase
   2 Undecaprenyl-diphospho-N-acetylmuramoyl-(N-acetylglucosamine)-L-ala-D-glu-meso-2,6-diaminopimeloyl-D-ala-D-ala [cytosol] => 2 H+ [cytosol] + 2 Undecaprenyl diphosphate [cytosol] + Two linked disacharide pentapeptide murein units (uncrosslinked, middle of chain) [periplasm]
   Genes: WP_026813600.1 or WP_026814304.1 or WP_026814818.1 or WP_084418661.1

4. Murein crosslinking transpeptidase 1A:(A2pm->D-ala) (periplasm)
   Two linked disacharide pentapeptide murein units (uncrosslinked, middle of chain) => D-Alanine + Two disacharide linked murein units, pentapeptide crosslinked tetrapeptide (A2pm->D-ala) (middle of chain)  (periplasm)
   Genes: WP_026813132.1 or WP_026814304.1

5. Murein D,D-carboxypeptidase (murein5px4p) (periplasm), EC 3.4.16.4
   H2O + Two disacharide linked murein units, pentapeptide crosslinked tetrapeptide (A2pm->D-ala) (middle of chain) => D-Alanine + Two disacharide linked murein units, tetrapeptide corsslinked tetrapeptide (A2pm->D-ala) (middle of chain)  (periplasm)
   Genes: WP_026812827.1

6. Murein crosslinking transpeptidase 1B:(A2pm->A2pm) (periplasm)
   Two linked disacharide pentapeptide murein units (uncrosslinked, middle of chain) => D-Alanyl-D-alanine + Two disacharide linked murein units, pentapeptide corsslinked tripeptide (A2pm->A2pm) (middle of chain)  (periplasm)
   Genes: WP_026813132.1 or WP_026814304.1

7. Murein L,D-carboxypeptidase (murein5px3p) (periplasm), EC 3.4.17.13
   H2O + Two disacharide linked murein units, pentapeptide corsslinked tripeptide (A2pm->A2pm) (middle of chain) => D-Alanyl-D-alanine + Two disacharide linked murein units, tripeptide crosslinked tripeptide (A2pm->A2pm) (middle of chain)  (periplasm)

8. Murein D,D-carboxypeptidase (murein5p5p) (periplasm), EC 3.4.16.4
   H2O + Two linked disacharide pentapeptide murein units (uncrosslinked, middle of chain) => D-Alanine + Two linked disacharide pentapeptide and tetrapeptide murein units (uncrosslinked, middle of chain)  (periplasm)
   Genes: WP_026812827.1

9. Murein D,D-carboxypeptidase (murein5p4p) (periplasm), EC 3.4.16.4
   H2O + Two linked disacharide pentapeptide and tetrapeptide murein units (uncrosslinked, middle of chain) => D-Alanine + Two linked disacharide tetrapeptide murein units (uncrosslinked, middle of chain)  (periplasm)
   Genes: WP_026812827.1

10. Murein polymerizing transglycosylase 2 (three linked units)
   Undecaprenyl-diphospho-N-acetylmuramoyl-(N-acetylglucosamine)-L-ala-D-glu-meso-2,6-diaminopimeloyl-D-ala-D-ala [cytosol] + Two linked disacharide pentapeptide murein units (uncrosslinked, middle of chain) [periplasm] => H+ [cytosol] + Undecaprenyl diphosphate [cytosol] + Three linked disacharide pentapeptide murein units (uncrosslinked, middle of chain) [periplasm]
   Genes: WP_026814304.1 or WP_084418661.1

11. Murein crosslinking transpeptidase 1A:(A2pm->D-ala) (periplasm)
   Three linked disacharide pentapeptide murein units (uncrosslinked, middle of chain) => 2 D-Alanine + Three disacharide linked murein units (pentapeptide crosslinked tetrapeptide (A2pm->D-ala) tetrapeptide corsslinked tetrapeptide (A2pm->D-ala)) (middle of chain)  (periplasm)
   Genes: WP_026813132.1 or WP_026814304.1

12. Murein D,D-carboxypeptidase (murein5px4px4p) (periplasm), EC 3.4.16.4
   H2O + Three disacharide linked murein units (pentapeptide crosslinked tetrapeptide (A2pm->D-ala) tetrapeptide corsslinked tetrapeptide (A2pm->D-ala)) (middle of chain) => D-Alanine + Three disacharide linked murein units (tetrapeptide crosslinked tetrapeptide (A2pm->D-ala) & tetrapeptide corsslinked tetrapeptide (A2pm->D-ala)) (middle of chain)  (periplasm)
   Genes: WP_026812827.1

Genes: WP_026813132.1, WP_026814304.1, WP_026812827.1, WP_026813600.1, WP_026814818.1, WP_084418661.1

Subsystem: Murein Biosynthesis